EMBL GEMs Phocea massiliensis Marseille P2769, a genome-scale metabolic model of Phocea massiliensis Marseille P2769: subsystems with one or two reactions
The model file names no subsystems; reactions are grouped by the subsystem or pathway that their identifiers have in BiGG, VMH, KEGG or MetaCyc, so a group may be only a fragment of its pathway.

Transport, Outer Membrane
- 2-Dehydro-D-gluconate [extracellular space] ⇌ 2-Dehydro-D-gluconate [periplasm]. Ketogluconate transport via diffusion  extracellular to periplasm, no gene assigned.

Aminosugars metabolism
- N-Acetyl-D-glucosamine 6-phosphate ⇌ N-Acetyl-D-glucosamine 1-phosphate in the cytosol. Phosphoacetylglucosamine mutase (EC 5.4.2.3), no gene assigned.

IMP Biosynthesis
- 5-amino-1-(5-phospho-D-ribosyl)imidazole + CO2 ⇌ 5-amino-1-(5-phospho-D-ribosyl)imidazole-4-carboxylate + H+ in the cytosol. Phosphoribosylaminoimidazole carboxylase (EC 4.1.1.21), encoded by WP_071428329.1.

Glycerolipid metabolism
- D-Glyceraldehyde + H+ + Nicotinamide adenine dinucleotide phosphate - reduced → Glycerol + Nicotinamide adenine dinucleotide phosphate in the cytosol. Alcohol dehydrogenase  glycerol  NADP (EC 1.1.1.72), encoded by WP_054331124.1 or WP_071427944.1.
- ATP + Dihydroxyacetone → ADP + Dihydroxyacetone phosphate + H+ in the cytosol. Dihydroxyacetone kinase (EC 2.7.1.29), encoded by WP_071427135.1 or WP_071427136.1 or WP_071427137.1.

Histidine metabolism
- Allantoate + H2O ⇌ (-)-Ureidoglycolate + Urea in the cytosol. Allantoate amidinohydrolase  reversible (EC 3.5.3.4), encoded by WP_071427118.1.
- ATP + Alpha-D-Ribose 5-phosphate ⇌ AMP + H+ + 5-Phospho-alpha-D-ribose 1-diphosphate in the cytosol. Phosphoribosylpyrophosphate synthetase (EC 2.7.6.1), encoded by WP_054332027.1.

Purine metabolism
- Allantoin [extracellular space] + H+ [extracellular space] ⇌ Allantoin [cytosol] + H+ [cytosol]. Allantoin transport in via proton symport, no gene assigned.

Urea cycle/amino group metabolism
- L-Arginine + H2O → Ornithine + Urea in the cytosol. Arginase (EC 3.5.3.1), no gene assigned.

Aromatic Compound degradation
- ATP + Coenzyme A + 4 H+ + Benzoate → AMP + Diphosphate + Benzoyl-CoA in the cytosol. Benzoate CoA ligase (EC 6.2.1.25), no gene assigned.
- Coenzyme A + 4 H+ + O-Succinylbenzoyl-CoA ⇌ Succinyl-CoA + Benzoyl-CoA in the cytosol. Benzoylsuccinyl-CoA thiolase, no gene assigned.

Starch and sucrose metabolism
- ATP + H2O + Cellobiose → ADP + D-Glucose 6-phosphate + D-Glucose + H+ in the cytosol. Beta-glucoside kinase, encoded by WP_054332208.1.
- H2O + Maltose → 2 D-Glucose in the cytosol. Alpha glucosidase (EC 3.2.1.20), encoded by WP_071427282.1.

Cellulose Metabolism
- Phosphate + Cellobiose ⇌ D-Glucose 1-phosphate + D-Glucose in the cytosol. Cellobiose phosphorylase (EC 2.4.1.20), encoded by WP_071427258.1.

Other Amino Acid Metabolism
- D-Alanine + H2O + O2 → Hydrogen peroxide + Ammonium + Pyruvate in the cytosol. D amino acid oxidase (EC 1.4.3.3), encoded by WP_071427305.1.

Secondary transporters
- 2-Dehydro-3-deoxy-D-gluconate [extracellular space] + H+ [extracellular space] ⇌ 2-Dehydro-3-deoxy-D-gluconate [cytosol] + H+ [cytosol]. 2-dehydro-3-deoxy-D-gluconate transport via proton symport, reversible, no gene assigned.

Fatty acid synthesis
- 3 H+ + Malonyl-[acyl-carrier protein] + 2 Nicotinamide adenine dinucleotide phosphate - reduced + Octadecanoyl-ACP (n-C18:0ACP) → Acyl carrier protein + CO2 + H2O + 2 Nicotinamide adenine dinucleotide phosphate + Eicosanoyl-ACP (n-C20:0) in the cytosol. Fatty acid biosynthesis (n-C20:0), no gene assigned.

Fructose and mannose metabolism
- D-Fructose 1-phosphate ⇌ Dihydroxyacetone phosphate + D-Glyceraldehyde in the cytosol. D Fructose 1 phosphate D glyceraldehyde 3 phosphate lyase (EC 4.1.2.13), encoded by WP_054331092.1.
- GTP + H+ + D-Mannose 1-phosphate → GDP-D-mannose + Diphosphate in the cytosol. Mannose 1 phosphate guanylyltransferase (EC 2.7.7.13), encoded by WP_071427319.1.

Phosphate and sulfur
- O2 + Taurine + Flavin mononucleotide reduced → FMN + H+ + H2O + Sulfite + Aminoacetaldehyde in the cytosol. FMN dependent monooxygenase  taurine, no gene assigned.

Membrane bioenergetics
- FMN + H+ + Nicotinamide adenine dinucleotide phosphate - reduced → Nicotinamide adenine dinucleotide phosphate + Flavin mononucleotide reduced in the cytosol. FMN reductase  NADPH dependent, encoded by WP_054331986.1.

Citric Acid Cycle
- Fumarate + H2O ⇌ L-Malate in the cytosol. Fumarase (EC 4.2.1.2), encoded by WP_054331500.1 and WP_071427910.1.

Galactose metabolism
- H2O + Tryptophanyl-beta-D-glucuronide → D-Glucuronate + H+ + L-Tryptophan in the cytosol. Beta-glucuronidase (tryptophanyl), no gene assigned.
- L-Tryptophan + UDP-D-glucuronate ⇌ UDP + Tryptophanyl-beta-D-glucuronide in the cytosol. Glucuronosyltransferase (tryptophanyl), no gene assigned.

Glutamate metabolism
- ATP + L-Glutamate + Ammonium → ADP + L-Glutamine + H+ + Phosphate in the cytosol. Glutamine synthetase (EC 6.3.1.2), encoded by WP_054332314.1.
- L-Glutamate + H2O + Nicotinamide adenine dinucleotide phosphate ⇌ 2-Oxoglutarate + H+ + Nicotinamide adenine dinucleotide phosphate - reduced + Ammonium in the cytosol. Glutamate dehydrogenase (NADP) (EC 1.4.1.4), encoded by WP_054330950.1.

Glyoxylate and dicarboxylate metabolism
- Glycine + H2O + O2 → Glyoxylate + Hydrogen peroxide + Ammonium in the cytosol. Glycine oxidase (EC 1.4.3.19, 1.4.3.3), encoded by WP_071427305.1.

Butanoate metabolism
- CO2 + H2O ⇌ H+ + Bicarbonate in the cytosol. HCO3 equilibration reaction (EC 4.2.1.1), spontaneous (no gene).

Glycine, serine, alanine, and threonine metabolism
- L-Homoserine + Nicotinamide adenine dinucleotide ⇌ L-Aspartate 4-semialdehyde + H+ + Nicotinamide adenine dinucleotide - reduced in the cytosol. HSDx (EC 1.1.1.3), no gene assigned.
- L-Threonine → Acetaldehyde + Glycine in the cytosol. Threonine aldolase (EC 4.1.2.5), encoded by WP_054331597.1.

Photosynthesis
- H+ + Nicotinamide adenine dinucleotide phosphate - reduced + 0.5 O2 → H2O + Nicotinamide adenine dinucleotide phosphate in the cytosol. Mehler reaction (EC 1.6.3.2), encoded by WP_071427143.1.

Wood Ljungadhl Pathway
- H+ + 5,10-Methylenetetrahydrofolate + 2 Nicotinamide adenine dinucleotide - reduced + Ferredoxin (oxidized form 4:2) ⇌ 5-Methyltetrahydrofolate + 2 Nicotinamide adenine dinucleotide + Ferredoxin (reduced form 4:2) in the cytosol. 5,10-methylenetetrahydrofolate reductase (Ferredoxin) Electron bifurcating, no gene assigned.

Nicotinate and nicotinamide metabolism
- H+ + Nicotinate + 5-Phospho-alpha-D-ribose 1-diphosphate → Nicotinate D-ribonucleotide + Diphosphate in the cytosol. NAPRTase (EC 2.4.2.11), encoded by WP_054331256.1.

Other
- H+ + Ammonia ⇌ Ammonium in the cytosol. Ammomnium proton dissociation, spontaneous (no gene).

Biomass and maintenance functions
- ATP + H2O → ADP + H+ + Phosphate in the cytosol. Nucleoside-triphosphatase (ATP) (EC 3.6.4.9), encoded by WP_054332126.1 or WP_071427411.1 or WP_071427516.1 or WP_083386368.1.
- ATP + H2O → ADP + H+ + Phosphate in the cytosol. ATP maintenance requirement (EC 3.6.1.15, 3.6.1.3, 3.6.1.5), spontaneous (no gene).

Amino Acid Metabolism
- N2-Acetyl-L-ornithine + L-Glutamate ⇌ N-Acetyl-L-glutamate + Ornithine in the cytosol. Ornithine transacetylase (EC 2.3.1.35), encoded by WP_071427158.1.

Sulfur metabolism
- H2O + 3'-Phosphoadenylyl sulfate → 2 H+ + Adenosine 3',5'-bisphosphate + Sulfate in the cytosol. PAPSSH (EC 3.6.2.2), no gene assigned.
- 2 Reduced glutathione + Thiosulfate ⇌ Oxidized glutathione + Hydrogen sulfide + Sulfite in the cytosol. Thiosulfate Reductase (EC 2.8.1.3), no gene assigned.

TCA cycle
- ATP + Bicarbonate + Pyruvate → ADP + H+ + Oxaloacetate + Phosphate in the cytosol. Pyruvate carboxylase (EC 6.4.1.1), encoded by WP_071428055.1.

Propanoate metabolism
- ATP + Bicarbonate + Propanoyl-CoA → ADP + H+ + (S)-Methylmalonyl-CoA + Phosphate in the cytosol. Propionyl-CoA carboxylase (EC 6.4.1.3), no gene assigned.

Nucleotides and nucleic acids
- ATP + 2-(Formamido)-N1-(5-phospho-D-ribosyl)acetamidine → ADP + 5-amino-1-(5-phospho-D-ribosyl)imidazole + H+ + Phosphate in the cytosol. Phosphoribosylaminoimidazole synthetase (EC 6.3.3.1), encoded by WP_071428331.1.

ATP-driven transport
- ATP [cytosol] + H2O [cytosol] + Raffinose [extracellular space] → ADP [cytosol] + H+ [cytosol] + Phosphate [cytosol] + Raffinose [cytosol]. Raffinose transport via ABC system (import), no gene assigned.

Raffinose Metabolism
- H2O + Raffinose → D-Fructose + Melibiose in the cytosol. Raffinose hydrolyzing enzyme (EC 3.2.1.26), encoded by WP_054330988.1.

Pentose and glucuronate interconversions
- H+ [extracellular space] + Ribitol [extracellular space] → H+ [cytosol] + Ribitol [cytosol]. Ribitol transport in via proton symporter, no gene assigned.
- Nicotinamide adenine dinucleotide + Ribitol ⇌ H+ + Nicotinamide adenine dinucleotide - reduced + D-Ribulose in the cytosol. Ribitol dehydrogenase (EC 1.1.1.56), no gene assigned.

Alanine, aspartate and glutamate metabolism
- Pyruvate + L-Serine ⇌ L-Alanine + Hydroxypyruvate in the cytosol. Serine-pyruvate aminotransferase (EC 2.6.1.51), no gene assigned.

FUM transport
- Succinate [cytosol] + Fumarate [extracellular space] ⇌ Fumarate [cytosol] + Succinate [extracellular space]. Succinate:fumarate antiporter, no gene assigned.

SUC transport
- ATP [cytosol] + H2O [cytosol] + Sucrose [extracellular space] → ADP [cytosol] + H+ [cytosol] + Phosphate [cytosol] + Sucrose [cytosol]. Sucrose transport in via ABC transport, no gene assigned.

Valine, leucine, and isoleucine metabolism
- L-Threonine → 2-Oxobutanoate + Ammonium in the cytosol. L-threonine deaminase (EC 4.3.1.19), encoded by WP_071428292.1.

Thiamine metabolism
- H2O + Thiamin → 4-Amino-5-hydroxymethyl-2-methylpyrimidine + 4-Methyl-5-(2-hydroxyethyl)-thiazole + H+ in the cytosol. Thiaminase (EC 3.5.99.2), encoded by WP_082398673.1.

Tryptophan metabolism
- 2-Oxoglutarate + L-Tryptophan ⇌ L-Glutamate + Indolepyruvate in the cytosol. Tryptophan transaminase (EC 2.6.1.27), encoded by WP_054331489.1 or WP_071427408.1.

Aminosugar metabolism
- H2O + UDP-N-acetyl-D-glucosamine → N-Acetyl-D-mannosamine + H+ + UDP in the cytosol. UDP-N-acetyl-D-glucosamine 2-epimerase (Hydrolysis) (EC 5.1.3.7), no gene assigned.